Organism: Actinidia chinensis
Source: MapMan bin assignment (PLAZA 5.0)

Genes assigned to this bin (2):
- Actinidia11200
- Actinidia32519

MapMan bin: Lipid metabolism > glycerolipid biosynthesis > phosphatidylglycerol > phosphatidylglycerophosphate phosphatase (PGPP)
Identifier: 5.2.7.3
Parent bin: Lipid metabolism > glycerolipid biosynthesis > phosphatidylglycerol
